A KEGG organism pathway
Organism: Ehrlichia muris (Prokaryotes > Bacteria > Alphaproteobacteria > Ehrlichia)
Derived from the reference map by orthology, which does not show that the pathway is active here.

[Reactions]
  L-Tyrosine => L-Tyrosyl-tRNA(Tyr). ATP + L-Tyrosine + tRNA(Tyr) <=> AMP + Diphosphate + L-Tyrosyl-tRNA(Tyr) (R02918, EC 6.1.1.1). Catalysed by tyrosyl-tRNA synthetase: EMUR_00235.
  L-Alanine => L-Alanyl-tRNA. ATP + L-Alanine + tRNA(Ala) <=> AMP + Diphosphate + L-Alanyl-tRNA (R03038, EC 6.1.1.7). Catalysed by alanyl-tRNA synthetase: EMUR_00705.
  L-Arginine => L-Arginyl-tRNA(Arg). ATP + L-Arginine + tRNA(Arg) <=> AMP + Diphosphate + L-Arginyl-tRNA(Arg) (R03646, EC 6.1.1.19). Catalysed by arginyl-tRNA synthetase: EMUR_02605.
  L-Asparaginyl-tRNA(Asn) => L-Aspartyl-tRNA(Asn). L-Asparaginyl-tRNA(Asn) + L-Glutamate + Orthophosphate + ADP <=> L-Aspartyl-tRNA(Asn) + L-Glutamine + ATP + H2O (R04212, EC 6.3.5.6). Catalysed by aspartyl-tRNA(Asn)/glutamyl-tRNA(Gln) amidotransferase subunit A: EMUR_01855; aspartyl-tRNA(Asn)/glutamyl-tRNA(Gln) amidotransferase subunit B: gatB (EMUR_01380); aspartyl-tRNA(Asn)/glutamyl-tRNA(Gln) amidotransferase subunit C: EMUR_04205.
  L-Cysteine => L-Cysteinyl-tRNA(Cys). ATP + L-Cysteine + tRNA(Cys) <=> AMP + Diphosphate + L-Cysteinyl-tRNA(Cys) (R03650, EC 6.1.1.16). Catalysed by cysteinyl-tRNA synthetase: EMUR_01580.
  Glutaminyl-tRNA => L-Glutamyl-tRNA(Gln). Glutaminyl-tRNA + L-Glutamate + Orthophosphate + ADP <=> L-Glutamyl-tRNA(Gln) + L-Glutamine + ATP + H2O (R03905, EC 6.3.5.7). Catalysed by aspartyl-tRNA(Asn)/glutamyl-tRNA(Gln) amidotransferase subunit A: EMUR_01855; aspartyl-tRNA(Asn)/glutamyl-tRNA(Gln) amidotransferase subunit B: gatB; aspartyl-tRNA(Asn)/glutamyl-tRNA(Gln) amidotransferase subunit C: EMUR_04205.
  Glycine => Glycyl-tRNA(Gly). ATP + Glycine + tRNA(Gly) <=> AMP + Diphosphate + Glycyl-tRNA(Gly) (R03654, EC 6.1.1.14). Catalysed by glycyl-tRNA synthetase alpha chain: EMUR_04805; glycyl-tRNA synthetase beta chain: EMUR_04810.
  L-Histidine => L-Histidyl-tRNA(His). ATP + L-Histidine + tRNA(His) <=> AMP + Diphosphate + L-Histidyl-tRNA(His) (R03655, EC 6.1.1.21). Catalysed by histidyl-tRNA synthetase: EMUR_03735.
  L-Isoleucine => L-Isoleucyl-tRNA(Ile). ATP + L-Isoleucine + tRNA(Ile) <=> AMP + Diphosphate + L-Isoleucyl-tRNA(Ile) (R03656, EC 6.1.1.5). Catalysed by isoleucyl-tRNA synthetase: ileS (EMUR_02600).
  L-Leucine => L-Leucyl-tRNA. ATP + L-Leucine + tRNA(Leu) <=> AMP + Diphosphate + L-Leucyl-tRNA (R03657, EC 6.1.1.4). Catalysed by leucyl-tRNA synthetase: leuS (EMUR_01455).
  L-Lysine => L-Lysyl-tRNA. ATP + L-Lysine + tRNA(Lys) <=> AMP + Diphosphate + L-Lysyl-tRNA (R03658, EC 6.1.1.6). Catalysed by lysyl-tRNA synthetase, class I: lysK (EMUR_02230).
  L-Methionine => L-Methionyl-tRNA. ATP + L-Methionine + tRNA(Met) <=> AMP + Diphosphate + L-Methionyl-tRNA (R03659, EC 6.1.1.10). Catalysed by methionyl-tRNA synthetase: EMUR_04100.
  L-Methionyl-tRNA + 10-Formyltetrahydrofolate <=> Tetrahydrofolate + N-Formylmethionyl-tRNA (R03940, EC 2.1.2.9). Catalysed by methionyl-tRNA formyltransferase: EMUR_01030.
  L-Phenylalanine => L-Phenylalanyl-tRNA(Phe). ATP + L-Phenylalanine + tRNA(Phe) <=> AMP + Diphosphate + L-Phenylalanyl-tRNA(Phe) (R03660, EC 6.1.1.20). Catalysed by phenylalanyl-tRNA synthetase alpha chain: EMUR_00640; phenylalanyl-tRNA synthetase beta chain: EMUR_03085.
  L-Proline => L-Prolyl-tRNA(Pro). ATP + L-Proline + tRNA(Pro) <=> AMP + Diphosphate + L-Prolyl-tRNA(Pro) (R03661, EC 6.1.1.15). Catalysed by prolyl-tRNA synthetase: EMUR_01685.
  L-Threonine => L-Threonyl-tRNA(Thr). ATP + L-Threonine + tRNA(Thr) <=> AMP + Diphosphate + L-Threonyl-tRNA(Thr) (R03663, EC 6.1.1.3). Catalysed by threonyl-tRNA synthetase: thrS (EMUR_04725).
  L-Tryptophan => L-Tryptophanyl-tRNA(Trp). ATP + L-Tryptophan + tRNA(Trp) <=> AMP + Diphosphate + L-Tryptophanyl-tRNA(Trp) (R03664, EC 6.1.1.2). Catalysed by tryptophanyl-tRNA synthetase: EMUR_00505.
  L-Valine => L-Valyl-tRNA(Val). ATP + L-Valine + tRNA(Val) <=> AMP + Diphosphate + L-Valyl-tRNA(Val) (R03665, EC 6.1.1.9). Catalysed by valyl-tRNA synthetase: EMUR_00365.
  L-Aspartate => L-Aspartyl-tRNA(Asp). tRNA(Asp) + L-Aspartate + ATP <=> L-Aspartyl-tRNA(Asp) + Diphosphate + AMP (R05577, EC 6.1.1.12). Catalysed by aspartyl-tRNA synthetase: EMUR_03520.
  L-Glutamate => L-Glutamyl-tRNA(Glu). tRNA(Glu) + L-Glutamate + ATP <=> L-Glutamyl-tRNA(Glu) + Diphosphate + AMP (R05578, EC 6.1.1.17). Catalysed by glutamyl-tRNA synthetase: EMUR_02295, EMUR_04045.

[Other genes on the map]
  EMUR_00600: tRNA-Ala [K14218]
  EMUR_00840: tRNA-Arg [K14219]
  EMUR_01735: tRNA-Arg [K14219]
  EMUR_02815: tRNA-Arg [K14219]
  EMUR_04785: tRNA-Arg [K14219]
  EMUR_01675: tRNA-Asn [K14220]
  EMUR_01385: tRNA-Asp [K14221]
  EMUR_00255: tRNA-Cys [K14222]
  EMUR_04800: tRNA-Gln [K14223]
  EMUR_02980: tRNA-Glu [K14224]
  EMUR_01220: tRNA-Gly [K14225]
  EMUR_03225: tRNA-Gly [K14225]
  EMUR_04040: tRNA-His [K14226]
  EMUR_02555: tRNA-Ile [K14227]
  EMUR_00070: tRNA-Leu [K14228]
  EMUR_00435: tRNA-Leu [K14228]
  EMUR_00965: tRNA-Leu [K14228]
  EMUR_01000: tRNA-Leu [K14228]
  EMUR_02430: tRNA-Leu [K14228]
  EMUR_00230: tRNA-Lys [K14229]
  EMUR_00995: tRNA-Lys [K14229]
  EMUR_01025: tRNA-Met [K14230]
  EMUR_01930: tRNA-Met [K14230]
  EMUR_01970: tRNA-Met [K14230]
  EMUR_02020: tRNA-Met [K14230]
  EMUR_01695: tRNA-Phe [K14231]
  EMUR_00490: tRNA-Pro [K14232]
  EMUR_02620: tRNA-Pro [K14232]
  EMUR_00495: tRNA-Ser [K14233]
  EMUR_02080: tRNA-Ser [K14233]
  EMUR_04455: tRNA-Ser [K14233]
  EMUR_02130: tRNA-Thr [K14234]
  EMUR_02300: tRNA-Thr [K14234]
  EMUR_00790: tRNA-Trp [K14235]
  EMUR_03230: tRNA-Tyr [K14236]
  EMUR_00145: tRNA-Val [K14237]
  EMUR_03565: tRNA-Val [K14237]

Name of this pathway: Aminoacyl-tRNA biosynthesis - Ehrlichia muris
KEGG pathway emr00970
Class: Genetic Information Processing > Translation
